Histidine metabolism - Xanthomonas sp. SS
KEGG pathway xas00340
Organism: Xanthomonas sp. SS (Prokaryotes > Bacteria > other Gammaproteobacteria > Xanthomonas)
Projected from a reference pathway through KEGG orthologs, so not all of it need apply to this organism.
Class: Metabolism > Amino acid metabolism

[Histidine biosynthesis, PRPP => histidine (module M00026, complete in this genome)]
Step 1: 5-Phospho-alpha-D-ribose 1-diphosphate <=> 1-(5-Phospho-D-ribosyl)-ATP. 1-(5-Phospho-D-ribosyl)-ATP + Diphosphate <=> ATP + 5-Phospho-alpha-D-ribose 1-diphosphate (R01071, EC 2.4.2.17). Catalysed by ATP phosphoribosyltransferase: HEP74_02273.
Step 2: 1-(5-Phospho-D-ribosyl)-ATP => Phosphoribosyl-AMP. 1-(5-Phospho-D-ribosyl)-ATP + H2O <=> Phosphoribosyl-AMP + Diphosphate (R04035, EC 3.6.1.31). Catalysed by phosphoribosyl-AMP cyclohydrolase / phosphoribosyl-ATP pyrophosphohydrolase: HEP74_02266.
Step 3: Phosphoribosyl-AMP => 5-(5-Phospho-D-ribosylaminoformimino)-1-(5-phosphoribosyl)-imidazole-4-carboxamide. Phosphoribosyl-AMP + H2O <=> 5-(5-Phospho-D-ribosylaminoformimino)-1-(5-phosphoribosyl)-imidazole-4-carboxamide (R04037, EC 3.5.4.19). Catalysed by phosphoribosyl-AMP cyclohydrolase / phosphoribosyl-ATP pyrophosphohydrolase: HEP74_02266.
Step 4: 5-(5-Phospho-D-ribosylaminoformimino)-1-(5-phosphoribosyl)-imidazole-4-carboxamide <=> N-(5'-Phospho-D-1'-ribulosylformimino)-5-amino-1-(5''-phospho-D-ribosyl)-4-imidazolecarboxamide (R04640, EC 5.3.1.16). Catalysed by phosphoribosylformimino-5-aminoimidazole carboxamide ribotide isomerase: HEP74_02268.
Step 5: N-(5'-Phospho-D-1'-ribulosylformimino)-5-amino-1-(5''-phospho-D-ribosyl)-4-imidazolecarboxamide => D-erythro-1-(Imidazol-4-yl)glycerol 3-phosphate. N-(5'-Phospho-D-1'-ribulosylformimino)-5-amino-1-(5''-phospho-D-ribosyl)-4-imidazolecarboxamide + L-Glutamine <=> D-erythro-1-(Imidazol-4-yl)glycerol 3-phosphate + 1-(5'-Phosphoribosyl)-5-amino-4-imidazolecarboxamide + L-Glutamate (R04558, EC 4.3.2.10). Catalysed by imidazole glycerol-phosphate synthase subunit HisF: HEP74_02267; imidazole glycerol-phosphate synthase subunit HisH: HEP74_02269.
Step 6: D-erythro-1-(Imidazol-4-yl)glycerol 3-phosphate => 3-(Imidazol-4-yl)-2-oxopropyl phosphate. D-erythro-1-(Imidazol-4-yl)glycerol 3-phosphate <=> 3-(Imidazol-4-yl)-2-oxopropyl phosphate + H2O (R03457, EC 4.2.1.19). Catalysed by imidazoleglycerol-phosphate dehydratase / histidinol-phosphatase: HEP74_02270.
Step 7: 3-(Imidazol-4-yl)-2-oxopropyl phosphate <=> L-Histidinol phosphate. L-Histidinol phosphate + 2-Oxoglutarate <=> 3-(Imidazol-4-yl)-2-oxopropyl phosphate + L-Glutamate (R03243, EC 2.6.1.9). Catalysed by histidinol-phosphate aminotransferase: HEP74_00865, HEP74_01897, HEP74_02271.
Step 8: L-Histidinol phosphate => L-Histidinol. L-Histidinol phosphate + H2O <=> L-Histidinol + Orthophosphate (R03013, EC 3.1.3.15). Catalysed by imidazoleglycerol-phosphate dehydratase / histidinol-phosphatase: HEP74_02270.
Step 9: L-Histidinol => L-Histidinal. L-Histidinol + NAD+ <=> L-Histidinal + NADH + H+ (R03012, EC 1.1.1.23). Catalysed by histidinol dehydrogenase: HEP74_02272.
Step 10: L-Histidinal => L-Histidine. L-Histidinal + H2O + NAD+ <=> L-Histidine + NADH + H+ (R01163, EC 1.1.1.23). Catalysed by histidinol dehydrogenase: HEP74_02272.

[Histidine degradation, histidine => N-formiminoglutamate => glutamate (module M00045, complete in this genome)]
Step 1: L-Histidine => Urocanate. L-Histidine <=> Urocanate + Ammonia (R01168, EC 4.3.1.3). Catalysed by histidine ammonia-lyase: HEP74_01914.
Step 2: Urocanate => 4-Imidazolone-5-propanoate. 4-Imidazolone-5-propanoate <=> Urocanate + H2O (R02914, EC 4.2.1.49). Catalysed by urocanate hydratase: hutU (HEP74_01912).
Step 3: 4-Imidazolone-5-propanoate => N-Formimino-L-glutamate. 4-Imidazolone-5-propanoate + H2O <=> N-Formimino-L-glutamate (R02288, EC 3.5.2.7). Catalysed by imidazolonepropionase: HEP74_01915.
Step 4: N-Formimino-L-glutamate => N-Formyl-L-glutamate. N-Formimino-L-glutamate + H2O <=> N-Formyl-L-glutamate + Ammonia (R02286, EC 3.5.3.13). Catalysed by formimidoylglutamate deiminase: HEP74_01916.
Step 5: N-Formyl-L-glutamate => L-Glutamate. N-Formyl-L-glutamate + H2O <=> Formate + L-Glutamate (R00525, EC 3.5.1.68). Catalysed by N-formylglutamate deformylase: HEP74_01913.

[Further reactions]
  L-Histidine => Hercynine. L-Histidine + 3 S-Adenosyl-L-methionine + H+ <=> Hercynine + 3 S-Adenosyl-L-homocysteine (R01169, EC 2.1.1.44). Catalysed by L-histidine Nalpha-methyltransferase: HEP74_01046.
  N-Methylhistamine => Methylimidazole acetaldehyde. N-Methylhistamine + H2O + Oxygen <=> Methylimidazole acetaldehyde + Ammonia + Hydrogen peroxide (R04674, EC 1.4.3.4). Catalysed by monoamine oxidase: HEP74_00862.

[Modules complete in this genome]
  Histidine biosynthesis, PRPP => histidine (M00026)
  Histidine degradation, histidine => N-formiminoglutamate => glutamate (M00045)
